Chromatin organisation > nucleosome remodeling > SWI/SNF chromatin remodeling complexes
Lotus japonicus, MapMan bin assignment (MapMan store resource 543)

Identifier: 12.4.1
Parent bin: Chromatin organisation > nucleosome remodeling
Child terms with annotated genes: Chromatin organisation > nucleosome remodeling > SWI/SNF chromatin remodeling complexes > core modules (18); Chromatin organisation > nucleosome remodeling > SWI/SNF chromatin remodeling complexes > BAF-type modules (9); Chromatin organisation > nucleosome remodeling > SWI/SNF chromatin remodeling complexes > plant-specific components (10)

Chromatin organisation > nucleosome remodeling > SWI/SNF chromatin remodeling complexes > core modules (18):
lotjagi2g1v0010000_lc lotjagi1g1v0569600 lotjagi3g1v0507400 lotjagi4g1v0317300 lotjagi1g1v0336400 lotjagi5g1v0316700 lotjagi6g1v0131300_lc lotjagi1g1v0264000 lotjagi1g1v0238200 lotjagi4g1v0222400 lotjagi4g1v0346800 lotjagi2g1v0087800 lotjagi2g1v0457100 lotjagi3g1v0384500 lotjagi6g1v0252700_lc lotjagi3g1v0122100 lotjagi1g1v0478100 lotjagi3g1v0551000

Chromatin organisation > nucleosome remodeling > SWI/SNF chromatin remodeling complexes > BAF-type modules (9):
- lotjagi1g1v0027400
- lotjagi1g1v0566700
- lotjagi1g1v0720400
- lotjagi1g1v0783300
- lotjagi5g1v0210700
- lotjagi5g1v0260900
- lotjagi6g1v0154100
- lotjagi6g1v0158100
- lotjagi6g1v0287900

Chromatin organisation > nucleosome remodeling > SWI/SNF chromatin remodeling complexes > plant-specific components (10):
lotjagi2g1v0422300_lc, lotjagi1g1v0586100, lotjagi1g1v0388300, lotjagi4g1v0265000, lotjagi6g1v0001300, lotjagi1g1v0189800, lotjagi5g1v0062500, lotjagi4g1v0253700, lotjagi4g1v0202100, lotjagi1g1v0199000
